Organism: Pigmentiphaga H8, genome GCF_003854895.1 (Betaproteobacteria); 8 of 12 orthologous groups of one pathway present.

- ribA, GTP cyclohydrolase II (COG0807; EC 3.5.4.25): EGT29_RS09690 (WP_202865630.1, 195 aa), EGT29_RS22390 (WP_124691054.1, 396 aa)
  GTP + 4 H2O = 2,5-diamino-6-hydroxy-4-(5-phosphoribosylamino)-pyrimidine + formate + 2 phosphate + 3 H(+)
- ArfB, 2-amino-5-formylamino-6-ribosylaminopyrimidin-4-one 5'-monophosphate deformylase (COG1402; EC 3.5.1.102): EGT29_RS14770 (WP_124689702.1, 259 aa)
  2-amino-5-formylamino-6-(5-phospho-D-ribosylamino)pyrimidin-4(3H)-one + H2O = 2,5-diamino-6-(1-D-ribosylamino)pyrimidin-4(3H)-one 5'-phosphate + formate + H(+)
- RibD1, Diaminohydroxyphosphoribosylaminopyrimidine deaminase (COG0117; EC 3.5.4.26): EGT29_RS22465 (WP_124692479.1, 370 aa)
  2,5-diamino-6-hydroxy-4-(5-phosphoribosylamino)-pyrimidine + H2O + H(+) = 5-amino-6-(5-phospho-D-ribosylamino)uracil + NH4(+)
- RibD2, 5-amino-6-(5-phosphoribosylamino)uracil reductase (COG1985; EC 1.1.1.193): EGT29_RS22465 (WP_124692479.1, 370 aa)
  5-amino-6-(5-phospho-D-ribitylamino)uracil + NADP(+) = 5-amino-6-(5-phospho-D-ribosylamino)uracil + NADPH + H(+)
- RibB, 3,4-dihydroxy-2-butanone 4-phosphate synthase (COG0108; EC 4.1.99.12): EGT29_RS09820 (WP_124688851.1, 221 aa), EGT29_RS22390 (WP_124691054.1, 396 aa)
  D-ribulose 5-phosphate = (2S)-2-hydroxy-3-oxobutyl phosphate + formate + H(+)
- RibE, 6,7-dimethyl-8-ribityllumazine synthase (COG0054; EC 2.5.1.78): EGT29_RS22385 (WP_124691053.1, 173 aa)
  (2S)-2-hydroxy-3-oxobutyl phosphate + 5-amino-6-(D-ribitylamino)uracil = 6,7-dimethyl-8-(1-D-ribityl)lumazine + phosphate + 2 H2O + H(+)
- RibC, Riboflavin synthase (COG0307; EC 2.5.1.9): EGT29_RS08265 (WP_124688571.1, 234 aa)
  2 6,7-dimethyl-8-(1-D-ribityl)lumazine + H(+) = 5-amino-6-(D-ribitylamino)uracil + riboflavin
- RibF1, FAD synthase (COG0196; EC 2.7.7.2): EGT29_RS18180 (WP_124692424.1, 317 aa)
  FMN + ATP + H(+) = FAD + diphosphate
Not found in this genome: gch3 (COG2429), RibCA (COG1731), RifK (COG1339), RibL (COG0615)

Pathway or system: Riboflavin/FAD biosynthesis.
